EMBL GEMs Sphingomonas hengshuiensis WHSC 8: Fatty acid activation
Organism: Sphingomonas hengshuiensis WHSC 8
4 reactions and 5 genes.
The model file names no subsystems; reactions are grouped by the subsystem or pathway that their identifiers have in BiGG, VMH, KEGG or MetaCyc, so a group may be only a fragment of its pathway.

- ATP + CoA + Hexadecanoate (n-C16:0) → AMP + Palmitoyl-CoA (n-C16:0CoA) + Diphosphate in the cytosol. Fatty acid  CoA ligase  hexadecanoate (EC 6.2.1.3), encoded by WP_044331480.1 or WP_044331724.1 or WP_044331997.1 or WP_044333592.1 or WP_044335508.1.
- ATP + CoA + Hexadecenoate (n-C16:1) → AMP + Hexadecenoyl-CoA (n-C16:1CoA) + Diphosphate in the cytosol. Fatty acid  CoA ligase  hexadecenoate, encoded by WP_044331724.1 or WP_044333592.1.
- ATP + CoA + Octadecenoate (n-C18:1) → AMP + Octadecenoyl-CoA (n-C18:1CoA) + Diphosphate in the cytosol. Fatty acid  CoA ligase  octadecenoate, encoded by WP_044331724.1 or WP_044333592.1.
- ATP + CoA + Octanoate (n-C8:0) → AMP + Octanoyl-CoA (n-C8:0CoA) + Diphosphate in the cytosol. Fatty-acid--CoA ligase (octanoate) (EC 6.2.1.3), encoded by WP_044331997.1.

Genes: WP_044331480.1, WP_044331724.1, WP_044331997.1, WP_044333592.1, WP_044335508.1